MapMan bin: Protein modification > glycosylation > N-linked glycosylation > oligosaccharyl transferase (OST) complex > component OST2
Species: Spirodela polyrhiza
Database: MapMan bin assignment (MapMan store resource 545)
Identifier: 18.1.1.5.2
Parent bin: Protein modification > glycosylation > N-linked glycosylation > oligosaccharyl transferase (OST) complex

Genes assigned to this bin (1):
- spipo1g0027500
